# Protein homeostasis > ubiquitin-proteasome system > N-degron pathways > Pro/N-degron pathway > GID ubiquitination complex > component GID5

Organism: Fragaria vesca
Source: MapMan bin assignment (PLAZA 5.0)

Genes assigned to this bin (1):
- FvH4_3g28860

Identifier: 19.2.1.3.1.5
Parent bin: Protein homeostasis > ubiquitin-proteasome system > N-degron pathways > Pro/N-degron pathway > GID ubiquitination complex
